Valine, leucine, and isoleucine metabolism in Planktothrix paucivesiculata PCC 9631
Subsystem of EMBL GEMs Planktothrix paucivesiculata PCC 9631, a genome-scale metabolic model of Planktothrix paucivesiculata PCC 9631. It holds 19 reactions and 15 genes.
The model file names no subsystems; reactions are grouped by the subsystem or pathway that their identifiers have in BiGG, VMH, KEGG or MetaCyc, so a group may be only a fragment of its pathway.

reaction | equation | compartment | EC | gene rule | PMID
3HBCOAHL: 3-hydroxyisobutyryl-CoA hydrolase | H2O + (S)-3-Hydroxyisobutyryl-CoA → CoA + H+ + 3-Hydroxy-2-methylpropanoate | cytosol | 3.1.2.4 | - | -
HIBDkt: 3-hydroxyisobutyrate dehydrogenase | NAD+ + 3-Hydroxy-2-methylpropanoate → H+ + NADH + (S)-Methylmalonate semialdehyde | cytosol | 1.1.1.35 | WP_083621849.1 | -
ACOADH2: Acyl CoA dehydrogenase  isobutyryl CoA | O2 + 2 Isobutyryl-CoA → 2 H2O + 2 2-Methylprop-2-enoyl-CoA | cytosol | 1.3.99.2 | - | -
DHAD1: Dihydroxy-acid dehydratase (2,3-dihydroxy-3-methylbutanoate) | (R)-2,3-Dihydroxy-3-methylbutanoate → 3-Methyl-2-oxobutanoate + H2O | cytosol | 4.2.1.9 | WP_083616652.1 or WP_083620833.1 | -
IPPS: 2-isopropylmalate synthase | 3-Methyl-2-oxobutanoate + Acetyl-CoA + H2O → 3-Carboxy-3-hydroxy-4-methylpentanoate + CoA + H+ | cytosol | 2.3.3.13 | WP_083618168.1 or WP_083623974.1 | -
IPPMIb: 2-isopropylmalate hydratase | 2-Isopropylmaleate + H2O ⇌ 3-Carboxy-3-hydroxy-4-methylpentanoate | cytosol | 4.2.1.33 | WP_083616192.1 and WP_083616193.1 | -
VALTA: Valine transaminase | 2-Oxoglutarate + L-Valine ⇌ 3-Methyl-2-oxobutanoate + L-Glutamate | cytosol | 2.6.1.6 | WP_083619699.1 | -
VPAMTr: Valine-pyruvate aminotransferase | 3-Methyl-2-oxobutanoate + L-Alanine → Pyruvate + L-Valine | cytosol | 2.6.1.66 | WP_083616245.1 | -
ACHBS: 2-aceto-2-hydroxybutanoate synthase | 2-Oxobutanoate + H+ + Pyruvate → (S)-2-Aceto-2-hydroxybutanoate + CO2 | cytosol | 2.2.1.6 | WP_083616294.1 and WP_083619376.1 and WP_083624368.1 | -
KARA2: Ketol-acid reductoisomerase (2-Acetolactate) | (S)-2-Aceto-2-hydroxybutanoate + H+ + NADPH ⇌ (R)-2,3-Dihydroxy-3-methylpentanoate + NADP+ | cytosol | 1.1.1.86 | WP_083620112.1 | -
DHAD2: Dihydroxy-acid dehydratase (2,3-dihydroxy-3-methylpentanoate) | (R)-2,3-Dihydroxy-3-methylpentanoate → (S)-3-Methyl-2-oxopentanoate + H2O | cytosol | 4.2.1.9 | WP_083616652.1 or WP_083620833.1 | -
ILETA: Isoleucine transaminase | 2-Oxoglutarate + L-Isoleucine ⇌ (S)-3-Methyl-2-oxopentanoate + L-Glutamate | cytosol | 2.6.1.42 | WP_083619699.1 | -
LEUTA: Leucine transaminase | 2-Oxoglutarate + L-Leucine ⇌ 4-Methyl-2-oxopentanoate + L-Glutamate | cytosol | 2.6.1.67 | WP_083619699.1 | -
ACLS: Acetolactate synthase | H+ + 2 Pyruvate → (S)-2-Acetolactate + CO2 | cytosol | 2.2.1.6 | WP_083616294.1 and WP_083619376.1 and WP_083624368.1 | -
KARA1: Ketol-acid reductoisomerase (2,3-dihydroxy-3-methylbutanoate) | (R)-2,3-Dihydroxy-3-methylbutanoate + NADP+ ⇌ (S)-2-Acetolactate + H+ + NADPH | cytosol | 1.1.1.86 | WP_083620112.1 | -
IPMD: 3-isopropylmalate dehydrogenase | 3-Carboxy-2-hydroxy-4-methylpentanoate + NAD+ → 3-Carboxy-4-methyl-2-oxopentanoate + H+ + NADH | cytosol | 1.1.1.85 | WP_083618501.1 | -
OMCDC: 2-Oxo-4-methyl-3-carboxypentanoate decarboxylation | 3-Carboxy-4-methyl-2-oxopentanoate + H+ → 4-Methyl-2-oxopentanoate + CO2 | cytosol | 1.1.1.85 | none (spontaneous) | -
IPPMIa: 3-isopropylmalate dehydratase | 3-Carboxy-2-hydroxy-4-methylpentanoate ⇌ 2-Isopropylmaleate + H2O | cytosol | 4.2.1.33 | WP_083616192.1 and WP_083616193.1 | -
THRD_L: L-threonine deaminase | L-Threonine → 2-Oxobutanoate + Ammonium | cytosol | 4.3.1.19 | WP_083618703.1 | -

Genes: WP_083616294.1, WP_083619376.1, WP_083624368.1, WP_083616652.1, WP_083620833.1, WP_083621849.1, WP_083619699.1, WP_083618501.1, WP_083616192.1, WP_083616193.1, WP_083618168.1, WP_083623974.1, WP_083620112.1, WP_083618703.1, WP_083616245.1